Organism: Daucus carota
Source: MapMan bin assignment (PLAZA 5.0)

Genes assigned to this bin (1):
- DCAR_008208

MapMan bin: RNA biosynthesis > RNA polymerase II-dependent transcription > transcription elongation > SPT6-IWS1 transcription elongation complex > component IWS1
Identifier: 15.3.5.4.2
Parent bin: RNA biosynthesis > RNA polymerase II-dependent transcription > transcription elongation > SPT6-IWS1 transcription elongation complex
